Organism: Brassica oleracea
Source: MapMan bin assignment (PLAZA 5.0)

Genes assigned to this bin (6):
BolC3t14892H, BolC3t16057H, BolC4t22546H, BolC7t45174H, BolC8t50317H, BolC9t57910H

MapMan bin: Phytohormone action > ethylene > biosynthesis > regulatory substrate adaptor of CUL3-BTB E3 ubiquitin ligase (ETO)
Identifier: 11.5.1.3
Parent bin: Phytohormone action > ethylene > biosynthesis
